AGORA2 Bifidobacterium breve ACS 071 V Sch8b: Glycerophospholipid metabolism
Organism: Bifidobacterium breve ACS 071 V Sch8b
136 reactions and 31 genes.

1. myristoyl-1-acylglycerol-3-phosphate O-acyltransferase (ACOAAGPAT140), EC 2.3.1.51
   1-tetradecanoyl-sn-glycerol 3-phosphate + Tetradecanoyl-CoA (n-C14:0CoA) => CoA + 1,2-ditetradecanoyl-sn-glycerol 3-phosphate  (cytosol)
   Genes: WP_014483655.1 or HMPREF9228_RS01640 or WP_014483425.1 or HMPREF9228_RS03380

2. CDP-diacylglycerol synthetase (n-C14:0) (DASYN140), EC 2.7.7.41
   CTP + H+ + 1,2-ditetradecanoyl-sn-glycerol 3-phosphate => CDP-1,2-ditetradecanoylglycerol + Diphosphate  (cytosol)
   Genes: HMPREF9228_RS03745

3. Phosphatidylglycerol synthase (n-C14:0) (PGSA140), EC 2.7.8.5
   CDP-1,2-ditetradecanoylglycerol + Glycerol 3-phosphate => CMP + H+ + Phosphatidylglycerophosphate (ditetradecanoyl, n-C14:0)  (cytosol)
   Genes: HMPREF9228_RS03330 or HMPREF9228_RS03930 or WP_014483645.1

4. palmitoyl-1-acylglycerol-3-phosphate O-acyltransferase (ACOAAGPAT160), EC 2.3.1.51
   1-hexadecanoyl-sn-glycerol 3-phosphate + Palmitoyl-CoA (n-C16:0CoA) => CoA + 1,2-dihexadecanoyl-sn-glycerol 3-phosphate  (cytosol)
   Genes: WP_014483425.1 or HMPREF9228_RS01640 or HMPREF9228_RS03380 or WP_014483655.1

5. CDP-diacylglycerol synthetase (n-C16:0) (DASYN160), EC 2.7.7.41
   CTP + H+ + 1,2-dihexadecanoyl-sn-glycerol 3-phosphate => CDP-1,2-dihexadecanoylglycerol + Diphosphate  (cytosol)
   Genes: HMPREF9228_RS03745

6. Phosphatidylglycerol synthase (n-C16:0) (PGSA160), EC 2.7.8.5
   CDP-1,2-dihexadecanoylglycerol + Glycerol 3-phosphate => CMP + H+ + Phosphatidylglycerophosphate (dihexadecanoyl, n-C16:0)  (cytosol)
   Genes: HMPREF9228_RS03930 or WP_014483645.1 or HMPREF9228_RS03330

7. anteisopentadecanoyl-1-acylglycerol-3-phosphate O-acyltransferase (ACOAAGPATAI15), EC 2.3.1.51
   1-anteisopentadecanoyl-sn-glycerol 3-phosphate (12-methyl-tetradecanoyl, anteiso-C15) + fa4coa,Anteiso-C15:0 CoA Anteisopentadecanoyl-CoA => CoA + H+ + 1,2-dianteisopentadecanoyl-sn-glycerol 3-phosphate (12-methyl-tetradecanoyl, anteiso-C15)  (cytosol)
   Genes: WP_014483655.1 or HMPREF9228_RS01640 or WP_014483425.1 or HMPREF9228_RS03380

8. anteisopentadecanoyl-phosphatidate cytidylyltransferase (DASYNAI15), EC 2.7.7.41
   CTP + H+ + 1,2-dianteisopentadecanoyl-sn-glycerol 3-phosphate (12-methyl-tetradecanoyl, anteiso-C15) => CDP-1,2-dianteisopentadecanoylglycerol (12-methyl-tetradecanoyl, anteiso-C15) + Diphosphate  (cytosol)
   Genes: HMPREF9228_RS03745

9. anteisopentadecanoyl-CDPdiacylglycerolsn-glycerol-3-phosphate 3-phosphatidyltransferase (PGSAAI15), EC 2.7.8.5
   CDP-1,2-dianteisopentadecanoylglycerol (12-methyl-tetradecanoyl, anteiso-C15) + Glycerol 3-phosphate => CMP + H+ + Phosphatidylglycerophosphate (12-methyl-tetradecanoyl, anteiso-C15)  (cytosol)
   Genes: HMPREF9228_RS03930 or WP_014483645.1 or HMPREF9228_RS03330

10. isotetradecanoyl-1-acylglycerol-3-phosphate O-acyltransferase (ACOAAGPATI14), EC 2.3.1.51
   1-isotetradecanoyl-sn-glycerol 3-phosphate (12-methyl-tridecanoyl, iso-C14) + fa1coa,Iso-C14:0 CoA Isotetradecanoyl-CoA => CoA + H+ + 1,2-diisotetradecanoyl-sn-glycerol 3-phosphate (12-methyl-tridecanoyl, iso-C14)  (cytosol)
   Genes: HMPREF9228_RS03380 or WP_014483425.1 or HMPREF9228_RS01640 or WP_014483655.1

11. isotetradecanoyl-phosphatidate cytidylyltransferase (DASYNI14), EC 2.7.7.41
   CTP + H+ + 1,2-diisotetradecanoyl-sn-glycerol 3-phosphate (12-methyl-tridecanoyl, iso-C14) => CDP-1,2-diisotetradecanoylglycerol (12-methyl-tridecanoyl, iso-C14) + Diphosphate  (cytosol)
   Genes: HMPREF9228_RS03745

12. isotetradecanoyl-CDPdiacylglycerolsn-glycerol-3-phosphate 3-phosphatidyltransferase (PGSAI14), EC 2.7.8.5
   CDP-1,2-diisotetradecanoylglycerol (12-methyl-tridecanoyl, iso-C14) + Glycerol 3-phosphate => CMP + H+ + Phosphatidylglycerophosphate (12-methyltridecanoyl, iso-C14)  (cytosol)
   Genes: WP_014483645.1 or HMPREF9228_RS03930 or HMPREF9228_RS03330

13. isopentadecanoyl-1-acylglycerol-3-phosphate O-acyltransferase (ACOAAGPATI15), EC 2.3.1.51
   1-isopentadecanoyl-sn-glycerol 3-phosphate (13-methyl-tetradecanoyl, iso-C15) + fa3coa,Iso-C15:0 CoA Isopentadecanoyl-CoA => CoA + H+ + 1,2-diisopentadecanoyl-sn-glycerol 3-phosphate (13-methyl-tetradecanoyl, iso-C15)  (cytosol)
   Genes: HMPREF9228_RS03380 or WP_014483425.1 or HMPREF9228_RS01640 or WP_014483655.1

14. isopentadecanoyl-phosphatidate cytidylyltransferase (DASYNI15), EC 2.7.7.41
   CTP + H+ + 1,2-diisopentadecanoyl-sn-glycerol 3-phosphate (13-methyl-tetradecanoyl, iso-C15) => CDP-1,2-diisopentadecanoylglycerol (13-methyl-tetradecanoyl, iso-C15) + Diphosphate  (cytosol)
   Genes: HMPREF9228_RS03745

15. isopentadecanoyl-CDPdiacylglycerolsn-glycerol-3-phosphate 3-phosphatidyltransferase (PGSAI15), EC 2.7.8.5
   CDP-1,2-diisopentadecanoylglycerol (13-methyl-tetradecanoyl, iso-C15) + Glycerol 3-phosphate => CMP + H+ + Phosphatidylglycerophosphate (13-methyltetradecanoyl, iso-C15)  (cytosol)
   Genes: HMPREF9228_RS03330 or WP_014483645.1 or HMPREF9228_RS03930

16. isohexadecanoyl-1-acylglycerol-3-phosphate O-acyltransferase (ACOAAGPATI16), EC 2.3.1.51
   1-isohexadecanoyl-sn-glycerol 3-phosphate (14-methyl-pentadecanoyl, iso-C16) + fa6coa,Iso-C16:0 CoA Isohexadecanoyl-CoA => CoA + H+ + 1,2-diisohexadecanoyl-sn-glycerol 3-phosphate (14-methyl-pentadecanoyl, iso-C16)  (cytosol)
   Genes: WP_014483655.1 or WP_014483425.1 or HMPREF9228_RS01640 or HMPREF9228_RS03380

17. isohexadecanoyl-phosphatidate cytidylyltransferase (DASYNI16), EC 2.7.7.41
   CTP + H+ + 1,2-diisohexadecanoyl-sn-glycerol 3-phosphate (14-methyl-pentadecanoyl, iso-C16) => CDP-1,2-diisohexadecanoylglycerol (14-methyl-pentadecanoyl, iso-C16) + Diphosphate  (cytosol)
   Genes: HMPREF9228_RS03745

18. isohexadecanoyl-CDPdiacylglycerolsn-glycerol-3-phosphate 3-phosphatidyltransferase (PGSAI16), EC 2.7.8.5
   CDP-1,2-diisohexadecanoylglycerol (14-methyl-pentadecanoyl, iso-C16) + Glycerol 3-phosphate => CMP + H+ + Phosphatidylglycerophosphate (14-methylpentadecanoyl, iso-C16)  (cytosol)
   Genes: WP_014483645.1 or HMPREF9228_RS03930 or HMPREF9228_RS03330

19. 1-tetradecanoyl-sn-glycerol 3-phosphate O-acyltransferase (n-C12:0) (AGPAT120), EC 2.3.1.51
   1-acyl-sn-glycerol 3-phosphate(2-) + Dodecanoyl-ACP (n-C12:0ACP) => acyl carrier protein + 1,2-didodecanoyl-sn-glycerol 3-phosphate  (cytosol)
   Genes: WP_014483655.1 or WP_014483425.1 or HMPREF9228_RS01640 or HMPREF9228_RS03380

20. CDP-diacylglycerol synthetase (n-C12:0) (DASYN120), EC 2.7.7.41
   CTP + H+ + 1,2-didodecanoyl-sn-glycerol 3-phosphate => CDP-1,2-didodecanoylglycerol + Diphosphate  (cytosol)
   Genes: HMPREF9228_RS03745

21. Phosphatidylglycerol synthase (n-C12:0) (PGSA120), EC 2.7.8.5
   CDP-1,2-didodecanoylglycerol + Glycerol 3-phosphate => CMP + H+ + Phosphatidylglycerophosphate (didodecanoyl, n-C12:0)  (cytosol)
   Genes: HMPREF9228_RS03330 or HMPREF9228_RS03930 or WP_014483645.1

22. 1-tetradecanoyl-sn-glycerol 3-phosphate O-acyltransferase (n-C14:0) (AGPAT140), EC 2.3.1.51
   1-tetradecanoyl-sn-glycerol 3-phosphate + Myristoyl-ACP (n-C14:0ACP) => acyl carrier protein + 1,2-ditetradecanoyl-sn-glycerol 3-phosphate  (cytosol)
   Genes: WP_014483655.1 or HMPREF9228_RS03380 or HMPREF9228_RS01640 or WP_014483425.1

23. 1-tetradec-7-enoyl-sn-glycerol 3-phosphate O-acyltransferase (n-C14:1) (AGPAT141), EC 2.3.1.51
   1-tetradec-7-enoyl-sn-glycerol 3-phosphate + cis-tetradec-7-enoyl-[acyl-carrier protein] (n-C14:1) => acyl carrier protein + 1,2-ditetradec-7-enoyl-sn-glycerol 3-phosphate  (cytosol)
   Genes: WP_014483655.1 or HMPREF9228_RS03380 or WP_014483425.1 or HMPREF9228_RS01640

24. CDP-diacylglycerol synthetase (n-C14:1) (DASYN141), EC 2.7.7.41
   CTP + H+ + 1,2-ditetradec-7-enoyl-sn-glycerol 3-phosphate => CDP-1,2-ditetradec-7-enoylglycerol + Diphosphate  (cytosol)
   Genes: HMPREF9228_RS03745

25. Phosphatidylglycerol synthase (n-C14:1) (PGSA141), EC 2.7.8.5
   CDP-1,2-ditetradec-7-enoylglycerol + Glycerol 3-phosphate => CMP + H+ + Phosphatidylglycerophosphate (ditetradec-7-enoyl, n-C14:1)  (cytosol)
   Genes: WP_014483645.1 or HMPREF9228_RS03930 or HMPREF9228_RS03330

26. 1-hexadecanoyl-sn-glycerol 3-phosphate O-acyltransferase (n-C16:0) (AGPAT160), EC 2.3.1.51
   1-hexadecanoyl-sn-glycerol 3-phosphate + Palmitoyl-ACP (n-C16:0ACP) => acyl carrier protein + 1,2-dihexadecanoyl-sn-glycerol 3-phosphate  (cytosol)
   Genes: HMPREF9228_RS03380 or WP_014483425.1 or HMPREF9228_RS01640 or WP_014483655.1

27. 1-hexadec-7-enoyl-sn-glycerol 3-phosphate O-acyltransferase (n-C16:1) (AGPAT161), EC 2.3.1.51
   1-hexadec-9-enoyl-sn-glycerol 3-phosphate + cis-hexadec-9-enoyl-[acyl-carrier protein] (n-C16:1) => acyl carrier protein + 1,2-dihexadec-9-enoyl-sn-glycerol 3-phosphate  (cytosol)
   Genes: WP_014483655.1 or HMPREF9228_RS03380 or WP_014483425.1 or HMPREF9228_RS01640

28. CDP-diacylglycerol synthetase (n-C16:1) (DASYN161), EC 2.7.7.41
   CTP + H+ + 1,2-dihexadec-9-enoyl-sn-glycerol 3-phosphate => CDP-1,2-dihexadec-9-enoylglycerol + Diphosphate  (cytosol)
   Genes: HMPREF9228_RS03745

29. Phosphatidylglycerol synthase (n-C16:1) (PGSA161), EC 2.7.8.5
   CDP-1,2-dihexadec-9-enoylglycerol + Glycerol 3-phosphate => CMP + H+ + Phosphatidylglycerophosphate (dihexadec-9-enoyl, n-C16:1)  (cytosol)
   Genes: HMPREF9228_RS03330 or HMPREF9228_RS03930 or WP_014483645.1

30. 1-octadec-7-enoyl-sn-glycerol 3-phosphate O-acyltransferase (n-C18:1) (AGPAT181), EC 2.3.1.51
   1-octadec-11-enoyl-sn-glycerol 3-phosphate + cis-octadec-11-enoyl-[acyl-carrier protein] (n-C18:1) => acyl carrier protein + 1,2-dioctadec-11-enoyl-sn-glycerol 3-phosphate  (cytosol)
   Genes: WP_014483655.1 or HMPREF9228_RS03380 or WP_014483425.1 or HMPREF9228_RS01640

31. CDP-diacylglycerol synthetase (n-C18:1) (DASYN181), EC 2.7.7.41
   CTP + H+ + 1,2-dioctadec-11-enoyl-sn-glycerol 3-phosphate => CDP-1,2-dioctadec-11-enoylglycerol + Diphosphate  (cytosol)
   Genes: HMPREF9228_RS03745

32. Phosphatidylglycerol synthase (n-C18:1) (PGSA181), EC 2.7.8.5
   CDP-1,2-dioctadec-11-enoylglycerol + Glycerol 3-phosphate => CMP + H+ + Phosphatidylglycerophosphate (dioctadec-11-enoyl, n-C18:1)  (cytosol)
   Genes: HMPREF9228_RS03330 or WP_014483645.1 or HMPREF9228_RS03930

33. N-Acyl-L-amino-acid amidohydrolase (ALAAH)
   N-Acyl-L-amino acid + H2O <=> R total + H+ + L-2-Amino acid  (cytosol)
   Genes: WP_014484326.1

34. diacylglycerol kinase (n-C12:0) (DAGK120), EC 2.7.1.107
   1,2-Diacyl-sn-glycerol (didodecanoyl, n-C12:0) + ATP => ADP + H+ + 1,2-didodecanoyl-sn-glycerol 3-phosphate  (cytosol)
   Genes: WP_014483308.1 or WP_014484217.1

35. diacylglycerol kinase (n-C14:0) (DAGK140), EC 2.7.1.107
   1,2-Diacyl-sn-glycerol (ditetradecanoyl, n-C14:0) + ATP => ADP + H+ + 1,2-ditetradecanoyl-sn-glycerol 3-phosphate  (cytosol)
   Genes: WP_014483308.1 or WP_014484217.1

36. diacylglycerol kinase (n-C14:1) (DAGK141), EC 2.7.1.107
   1,2-Diacyl-sn-glycerol (ditetradec-7-enoyl, n-C14:1) + ATP => ADP + H+ + 1,2-ditetradec-7-enoyl-sn-glycerol 3-phosphate  (cytosol)
   Genes: WP_014483308.1 or WP_014484217.1

37. diacylglycerol kinase (n-C16:0) (DAGK160), EC 2.7.1.107
   1,2-Diacyl-sn-glycerol (dihexadecanoyl, n-C16:0) + ATP => ADP + H+ + 1,2-dihexadecanoyl-sn-glycerol 3-phosphate  (cytosol)
   Genes: WP_014483308.1 or WP_014484217.1

38. diacylglycerol kinase (n-C16:1) (DAGK161), EC 2.7.1.107
   1,2-Diacyl-sn-glycerol (dihexadec-9-enoyl, n-C16:1) + ATP => ADP + H+ + 1,2-dihexadec-9-enoyl-sn-glycerol 3-phosphate  (cytosol)
   Genes: WP_014484217.1 or WP_014483308.1

39. diacylglycerol kinase (n-C18:1) (DAGK181), EC 2.7.1.107
   1,2-Diacyl-sn-glycerol (dioctadec-11-enoyl, n-C18:1) + ATP => ADP + H+ + 1,2-dioctadec-11-enoyl-sn-glycerol 3-phosphate  (cytosol)
   Genes: WP_014484217.1 or WP_014483308.1

40. Ethanolamine-Phosphate Cytidylyltransferase (EPCTX), EC 2.7.7.14
   (2-Aminoethyl)phosphonate + CTP + H+ => CMP-2-aminoethylphosphonate + Diphosphate  (cytosol)
   Genes: HMPREF9228_RS05525

41. Glycerol 1,2-cyclic phosphate 2-glycerophosphohydrolase (GCPGPH)
   Glycerol 1,2-cyclic phosphate + H2O <=> DL-Glyceryl 1-phosphate  (cytosol)
   Genes: WP_014484352.1

42. Glycerophosphodiester Phosphodiesterase (Glycerophosphocholine) (GPDDA1), EC 3.1.4.2, 3.1.4.46
   sn-Glycero-3-phosphocholine + H2O => Choline + Glycerol 3-phosphate + H+  (cytosol)
   Genes: (WP_003831597.1 or HMPREF9228_RS08970) or WP_014484352.1

43. Choline dehydrogenase (NADP) (CHOLDH)
   Choline + NADP+ <=> betaine aldehyde + H+ + NADPH  (cytosol)
   Genes: WP_003829871.1 or HMPREF9228_RS08215 or WP_014483627.1

44. glycerol-3-phosphate acyltransferase (C18:0) (G3PAT180), EC 2.3.1.15
   Glycerol 3-phosphate + Octadecanoyl-ACP (n-C18:0ACP) => 1-octadecanoyl-sn-glycerol 3-phosphate + acyl carrier protein  (cytosol)

45. stearoyl-1-acylglycerol-3-phosphate O-acyltransferase (ACOAAGPAT180), EC 2.3.1.51
   1-octadecanoyl-sn-glycerol 3-phosphate + Stearoyl-CoA (n-C18:0CoA) => CoA + 1,2-dioctadecanoyl-sn-glycerol 3-phosphate  (cytosol)
   Genes: HMPREF9228_RS03380 or WP_014483425.1 or HMPREF9228_RS01640 or WP_014483655.1

46. CDP-diacylglycerol synthetase (n-C18:0) (DASYN180), EC 2.7.7.41
   CTP + H+ + 1,2-dioctadecanoyl-sn-glycerol 3-phosphate => CDP-1,2-dioctadecanoylglycerol + Diphosphate  (cytosol)
   Genes: HMPREF9228_RS03745

47. Phosphatidylglycerol synthase (n-C18:0) (PGSA180), EC 2.7.8.5
   CDP-1,2-dioctadecanoylglycerol + Glycerol 3-phosphate => CMP + H+ + Phosphatidylglycerophosphate (dioctadecanoyl, n-C18:0)  (cytosol)
   Genes: HMPREF9228_RS03930 or WP_014483645.1 or HMPREF9228_RS03330

48. phosphatidylglycerol phosphate phosphatase (n-C18:0) (PGPP180), EC 3.1.3.27
   H2O + Phosphatidylglycerophosphate (dioctadecanoyl, n-C18:0) => Phosphatidylglycerol (dioctadecanoyl, n-C18:0) + phosphate  (cytosol)

49. stearoyl-cardiolipin synthase (CLPNS180), EC 2.7.8.-
   2 Phosphatidylglycerol (dioctadecanoyl, n-C18:0) <=> cardiolipin (tetraoctadecanoyl, n-C18:0) + Glycerol  (cytosol)

50. anteisoheptadecanoyl-cardiolipin synthase (CLPNSAI17), EC 2.7.8.-
   2 Phosphatidylglycerol (14-methyl-hexadecanoyl, anteiso-C17) <=> cardiolipin (14-methyl-hexadecanoyl, anteiso-C17) + Glycerol  (cytosol)

51. isoheptadecanoyl-cardiolipin synthase (CLPNSI17), EC 2.7.8.-
   2 Phosphatidylglycerol (15-methyl-hexadecanoyl, iso-C17) <=> cardiolipin (15-methyl-hexadecanoyl, iso-C17) + Glycerol  (cytosol)

52. Phosphatidylserine syntase (n-C18:0) (PSSA180), EC 2.7.8.8
   CDP-1,2-dioctadecanoylglycerol + L-serine => CMP + H+ + phosphatidylserine (dioctadecanoyl, n-C18:0)  (cytosol)

53. Phosphatidylserine decarboxylase (n-C18:0) (PSD180), EC 4.1.1.65
   H+ + phosphatidylserine (dioctadecanoyl, n-C18:0) => CO2 + phosphatidylethanolamine (dioctadecanoyl, n-C18:0)  (cytosol)

54. Phosphatidate phosphatase (n-C18:0) (PAPA180), EC 3.1.3.4
   H2O + 1,2-dioctadecanoyl-sn-glycerol 3-phosphate => 1,2-Diacyl-sn-glycerol (dioctadecanoyl, n-C18:0) + phosphate  (cytosol)

55. diacylglycerol kinase (n-C18:0) (DAGK180), EC 2.7.1.107
   1,2-Diacyl-sn-glycerol (dioctadecanoyl, n-C18:0) + ATP => ADP + H+ + 1,2-dioctadecanoyl-sn-glycerol 3-phosphate  (cytosol)
   Genes: WP_014483308.1 or WP_014484217.1

56. 1-octadecanoyl-sn-glycerol 3-phosphate O-acyltransferase (n-C18:0) (AGPAT180), EC 2.3.1.51
   1-octadecanoyl-sn-glycerol 3-phosphate + Octadecanoyl-ACP (n-C18:0ACP) => acyl carrier protein + 1,2-dioctadecanoyl-sn-glycerol 3-phosphate  (cytosol)
   Genes: HMPREF9228_RS01640 or WP_014483425.1 or HMPREF9228_RS03380 or WP_014483655.1

57. Lysophospholipase L1 (2-acylglycerophosphotidate, n-C18:0) (LPLIPAL1A180), EC 3.1.1.5
   1-octadecanoyl-sn-glycerol 3-phosphate + H2O => Glycerol 3-phosphate + H+ + octadecanoate (n-C18:0)  (cytosol)
   Genes: WP_014483263.1 or HMPREF9228_RS00350

58. anteisoheptadecanoyl-glycerol-3-phosphate O-acyltransferase (G3PATAI17), EC 2.3.1.15
   fa12coa,Anteiso-C17:0 CoA Anteisoheptadecanoyl-CoA + Glycerol 3-phosphate => 1-anteisoheptadecanoyl-sn-glycerol 3-phosphate (14-methyl-hexadecanoyl, anteiso-C17) + CoA  (cytosol)

59. anteisoheptadecanoyl-1-acylglycerol-3-phosphate O-acyltransferase (ACOAAGPATAI17), EC 2.3.1.51
   1-anteisoheptadecanoyl-sn-glycerol 3-phosphate (14-methyl-hexadecanoyl, anteiso-C17) + fa12coa,Anteiso-C17:0 CoA Anteisoheptadecanoyl-CoA => CoA + 1,2-dianteisoheptadecanoyl-sn-glycerol 3-phosphate (14-methyl-hexadecanoyl, anteiso-C17)  (cytosol)
   Genes: HMPREF9228_RS03380 or WP_014483425.1 or HMPREF9228_RS01640 or WP_014483655.1

60. anteisoheptadecanoyl-phosphatidate cytidylyltransferase (DASYNAI17), EC 2.7.7.41
   CTP + H+ + 1,2-dianteisoheptadecanoyl-sn-glycerol 3-phosphate (14-methyl-hexadecanoyl, anteiso-C17) => CDP-1,2-dianteisoheptadecanoylglycerol (14-methyl-hexadecanoyl, anteiso-C17) + Diphosphate  (cytosol)
   Genes: HMPREF9228_RS03745

61. anteisoheptadecanoyl-CDPdiacylglycerolsn-glycerol-3-phosphate 3-phosphatidyltransferase (PGSAAI17), EC 2.7.8.5
   CDP-1,2-dianteisoheptadecanoylglycerol (14-methyl-hexadecanoyl, anteiso-C17) + Glycerol 3-phosphate => CMP + H+ + Phosphatidylglycerophosphate (14-methyl-hexadecanoyl, anteiso-C17)  (cytosol)
   Genes: HMPREF9228_RS03930 or WP_014483645.1 or HMPREF9228_RS03330

62. anteisoheptadecanoyl-Phosphatidylglycerophosphate phosphohydrolase (PGPPAI17), EC 3.1.3.27
   H2O + Phosphatidylglycerophosphate (14-methyl-hexadecanoyl, anteiso-C17) => Phosphatidylglycerol (14-methyl-hexadecanoyl, anteiso-C17) + phosphate  (cytosol)

63. anteisoheptadecanoyl-CDPdiacylglycerol-serine O-phosphatidyltransferase (PSSAAI17), EC 2.7.8.8
   CDP-1,2-dianteisoheptadecanoylglycerol (14-methyl-hexadecanoyl, anteiso-C17) + L-serine => CMP + H+ + Phosphatidylserine (14-methyl-hexadecanoyl, anteiso-C17)  (cytosol)

64. anteisoheptadecanoyl-phosphatidylserine decarboxylase (PSDAI17), EC 4.1.1.65
   H+ + Phosphatidylserine (14-methyl-hexadecanoyl, anteiso-C17) => CO2 + Phosphatidylethanolamine (14-methyl-hexadecanoyl, anteiso-C17)  (cytosol)

65. anteisoheptadecanoyl-phosphatidic acid phosphatase (PAAI17P), EC 3.1.3.4
   H2O + 1,2-dianteisoheptadecanoyl-sn-glycerol 3-phosphate (14-methyl-hexadecanoyl, anteiso-C17) => 1,2-Dianteisoheptadecanoyl-sn-glycerol + phosphate  (cytosol)

66. anteisoheptadecanoyl-UDP-glucosyltransferase (monoglucosyl) (AIHDUDPMG)
   1,2-Dianteisoheptadecanoyl-sn-glycerol + UDPglucose <=> H+ + Monoglucosyl-1,2 dianteisoheptadecanoylglycerol + UDP  (cytosol)

67. anteisoheptadecanoyl-UDP-glucosyltransferase (diglucosyl) (AIHDUPDG)
   Monoglucosyl-1,2 dianteisoheptadecanoylglycerol + UDPglucose <=> Diglucosyl-1,2 dianteisoheptadecanoylglycerol + H+ + UDP  (cytosol)

68. anteisoheptadecanoyl-Diacylglycerol kinase (IAHDGK), EC 2.7.1.107
   1,2-Dianteisoheptadecanoyl-sn-glycerol + ATP => ADP + H+ + 1,2-dianteisoheptadecanoyl-sn-glycerol 3-phosphate (14-methyl-hexadecanoyl, anteiso-C17)  (cytosol)
   Genes: WP_014484217.1 or WP_014483308.1

69. isoheptadecanoyl-glycerol-3-phosphate O-acyltransferase (G3PATI17), EC 2.3.1.15
   Glycerol 3-phosphate + fa11coa, Iso-C17:0 CoA Isoheptadecanoyl-CoA => 1-isoheptadecanoyl-sn-glycerol 3-phosphate (15-methyl-hexadecanoyl, iso-C17) + CoA  (cytosol)

70. isoheptadecanoyl-1-acylglycerol-3-phosphate O-acyltransferase (ACOAAGPATI17), EC 2.3.1.51
   1-isoheptadecanoyl-sn-glycerol 3-phosphate (15-methyl-hexadecanoyl, iso-C17) + fa11coa, Iso-C17:0 CoA Isoheptadecanoyl-CoA => CoA + 1,2-diisoheptadecanoyl-sn-glycerol 3-phosphate (15-methyl-hexadecanoyl, iso-C17)  (cytosol)
   Genes: HMPREF9228_RS03380 or HMPREF9228_RS01640 or WP_014483425.1 or WP_014483655.1

71. isoheptadecanoyl-phosphatidate cytidylyltransferase (DASYNI17), EC 2.7.7.41
   CTP + H+ + 1,2-diisoheptadecanoyl-sn-glycerol 3-phosphate (15-methyl-hexadecanoyl, iso-C17) => CDP-1,2-diisoheptadecanoylglycerol (15-methyl-hexadecanoyl, iso-C17) + Diphosphate  (cytosol)
   Genes: HMPREF9228_RS03745

72. isoheptadecanoyl-CDPdiacylglycerolsn-glycerol-3-phosphate 3-phosphatidyltransferase (PGSAI17), EC 2.7.8.5
   CDP-1,2-diisoheptadecanoylglycerol (15-methyl-hexadecanoyl, iso-C17) + Glycerol 3-phosphate => CMP + H+ + Phosphatidylglycerophosphate (15-methyl-hexadecanoyl, iso-C17)  (cytosol)
   Genes: HMPREF9228_RS03330 or WP_014483645.1 or HMPREF9228_RS03930

73. isoheptadecanoyl-Phosphatidylglycerophosphate phosphohydrolase (PGPPI17), EC 3.1.3.27
   H2O + Phosphatidylglycerophosphate (15-methyl-hexadecanoyl, iso-C17) => Phosphatidylglycerol (15-methyl-hexadecanoyl, iso-C17) + phosphate  (cytosol)

74. isoheptadecanoyl-CDPdiacylglycerol-serine O-phosphatidyltransferase (PSSAI17), EC 2.7.8.8
   CDP-1,2-diisoheptadecanoylglycerol (15-methyl-hexadecanoyl, iso-C17) + L-serine => CMP + H+ + Phosphatidylserine (15-methyl-hexadecanoyl, iso-C17)  (cytosol)

75. isoheptadecanoyl-phosphatidylserine decarboxylase (PSDI17), EC 4.1.1.65
   H+ + Phosphatidylserine (15-methyl-hexadecanoyl, iso-C17) => CO2 + Phosphatidylethanolamine (15-methyl-hexadecanoyl, iso-C17)  (cytosol)

76. isoheptadecanoyl-phosphatidic acid phosphatase (PAI17P), EC 3.1.3.4
   H2O + 1,2-diisoheptadecanoyl-sn-glycerol 3-phosphate (15-methyl-hexadecanoyl, iso-C17) => 1,2-Diisoheptadecanoyl-sn-glycerol + phosphate  (cytosol)

77. isoheptadecanoyl-Diacylglycerol kinase (IHDGK), EC 2.7.1.107
   1,2-Diisoheptadecanoyl-sn-glycerol + ATP => ADP + H+ + 1,2-diisoheptadecanoyl-sn-glycerol 3-phosphate (15-methyl-hexadecanoyl, iso-C17)  (cytosol)
   Genes: WP_014484217.1 or WP_014483308.1

78. glycerol-3-phosphate cytidylyltransferase (G3PCT), EC 2.7.7.39
   CTP + Glycerol 3-phosphate + H+ => CDPglycerol + Diphosphate  (cytosol)

79. Glycerol-3-Phosphate Dehydrogenase (NAD) (G3PD1), EC 1.1.1.94
   Glycerol 3-phosphate + NAD+ <=> Dihydroxyacetone phosphate + H+ + NADH  (cytosol)
   Genes: HMPREF9228_RS01645 or HMPREF9228_RS01645

80. Acyl-CoA:glycerone-phosphate O-acyltransferase (GPOAT)
   Acyl coenzyme A + Dihydroxyacetone phosphate <=> 1-acylglycerone 3-phosphate(2-) + CoA + H+  (cytosol)
   Genes: WP_014483418.1 or HMPREF9228_RS01555

81. glycerol-3-phosphate dehydrogenase (NADP) (G3PD2), EC 1.1.1.94
   Glycerol 3-phosphate + NADP+ => Dihydroxyacetone phosphate + H+ + NADPH  (cytosol)
   Genes: HMPREF9228_RS01645 or HMPREF9228_RS01645

82. glycerol-3-phosphate dehydrogenase (ubiquinone-8) (G3PD5), EC 1.1.99.5
   Glycerol 3-phosphate + Ubiquinone-8 => Dihydroxyacetone phosphate + Ubiquinol-8  (cytosol)
   Genes: WP_014483426.1

83. glycerol 3 phosphate dehydrogenase FAD irreversible (G3PD8i)
   FAD + Glycerol 3-phosphate => Dihydroxyacetone phosphate + FADH2  (cytosol)
   Genes: WP_014483426.1

84. Glycerophosphodiester glycerophosphohydrolase (GPDGPH)
   Glycerophosphodiester + H2O <=> Glycerol 3-phosphate + H+ + alcohol  (cytosol)
   Genes: WP_014484352.1

85. anteisopentadecanoyl-Diacylglycerol kinase (IAPDGK), EC 2.7.1.107
   1,2-Dianteisopentadecanoyl-sn-glycerol + ATP => ADP + H+ + 1,2-dianteisopentadecanoyl-sn-glycerol 3-phosphate (12-methyl-tetradecanoyl, anteiso-C15)  (cytosol)
   Genes: WP_014484217.1 or WP_014483308.1

86. isohexadecanoyl-Diacylglycerol kinase (IHXDGK), EC 2.7.1.107
   1,2-Diisohexadecanoyl-sn-glycerol + ATP => ADP + H+ + 1,2-diisohexadecanoyl-sn-glycerol 3-phosphate (14-methyl-pentadecanoyl, iso-C16)  (cytosol)
   Genes: WP_014484217.1 or WP_014483308.1

87. isopentadecanoyl-Diacylglycerol kinase (IPDGK), EC 2.7.1.107
   1,2-Diisopentadecanoyl-sn-glycerol + ATP => ADP + H+ + 1,2-diisopentadecanoyl-sn-glycerol 3-phosphate (13-methyl-tetradecanoyl, iso-C15)  (cytosol)
   Genes: WP_014484217.1 or WP_014483308.1

88. isotetradecanoyl-Diacylglycerol kinase (ITDGK), EC 2.7.1.107
   1,2-Diisotetradecanoyl-sn-glycerol + ATP => ADP + H+ + 1,2-diisotetradecanoyl-sn-glycerol 3-phosphate (12-methyl-tridecanoyl, iso-C14)  (cytosol)
   Genes: WP_014483308.1 or WP_014484217.1

89. Lysolecithin 2,3-acylmutase (LPCHOL23AM)
   2-Acyl-Sn-Glycero-3-Phosphocholine <=> lysophosphatidylcholine  (cytosol)
   Genes: WP_014484065.1 or HMPREF9228_RS06705

90. Lysophospholipase L1 (2-acylglycerophosphotidate, n-C12:0) (LPLIPAL1A120), EC 3.1.1.5
   1-acyl-sn-glycerol 3-phosphate(2-) + H2O => laurate + Glycerol 3-phosphate + H+  (cytosol)
   Genes: WP_014483263.1 or HMPREF9228_RS00350

91. Lysophospholipase L1 (2-acylglycerophosphotidate, n-C14:0) (LPLIPAL1A140), EC 3.1.1.5
   1-tetradecanoyl-sn-glycerol 3-phosphate + H2O => Glycerol 3-phosphate + H+ + tetradecanoate (n-C14:0)  (cytosol)
   Genes: WP_014483263.1 or HMPREF9228_RS00350

92. Lysophospholipase L1 (2-acylglycerophosphotidate, n-C14:1) (LPLIPAL1A141), EC 3.1.1.5
   1-tetradec-7-enoyl-sn-glycerol 3-phosphate + H2O => Glycerol 3-phosphate + H+ + tetradecenoate (n-C14:1)  (cytosol)
   Genes: WP_014483263.1 or HMPREF9228_RS00350

93. Lysophospholipase L1 (2-acylglycerophosphotidate, n-C16:0) (LPLIPAL1A160), EC 3.1.1.5
   1-hexadecanoyl-sn-glycerol 3-phosphate + H2O => Glycerol 3-phosphate + H+ + Hexadecanoate (n-C16:0)  (cytosol)
   Genes: WP_014483263.1 or HMPREF9228_RS00350

94. Lysophospholipase L1 (2-acylglycerophosphotidate, n-C16:1) (LPLIPAL1A161), EC 3.1.1.5
   1-hexadec-9-enoyl-sn-glycerol 3-phosphate + H2O => Glycerol 3-phosphate + H+ + Hexadecenoate (n-C16:1)  (cytosol)
   Genes: WP_014483263.1 or HMPREF9228_RS00350

95. Lysophospholipase L1 (2-acylglycerophosphotidate, n-C18:1) (LPLIPAL1A181), EC 3.1.1.5
   1-octadec-11-enoyl-sn-glycerol 3-phosphate + H2O => Glycerol 3-phosphate + H+ + octadecenoate (n-C18:1)  (cytosol)
   Genes: WP_014483263.1 or HMPREF9228_RS00350

96. Lysophospholipase L1 (2-acylglycerophosphoethanolamine, n-C12:0) (LPLIPAL1E120), EC 3.1.1.5
   1-Acyl-sn-glycero-3-phosphoethanolamine (n-C12:0) + H2O => laurate + sn-Glycero-3-phosphoethanolamine + H+  (cytosol)
   Genes: WP_014483263.1 or HMPREF9228_RS00350

97. Glycerophosphodiester phosphodiesterase (Glycerophosphoethanolamine) (GPDDA2), EC 3.1.4.46
   sn-Glycero-3-phosphoethanolamine + H2O => Ethanolamine + Glycerol 3-phosphate + H+  (cytosol)
   Genes: (HMPREF9228_RS08970 or WP_003831597.1) or WP_014484352.1

98. Lysophospholipase L1 (2-acylglycerophosphoethanolamine, n-C14:0) (LPLIPAL1E140), EC 3.1.1.5
   1-Acyl-sn-glycero-3-phosphoethanolamine (n-C14:0) + H2O => sn-Glycero-3-phosphoethanolamine + H+ + tetradecanoate (n-C14:0)  (cytosol)
   Genes: WP_014483263.1 or HMPREF9228_RS00350

99. Lysophospholipase L1 (2-acylglycerophosphoethanolamine, n-C14:1) (LPLIPAL1E141), EC 3.1.1.5
   1-Acyl-sn-glycero-3-phosphoethanolamine (n-C14:1) + H2O => sn-Glycero-3-phosphoethanolamine + H+ + tetradecenoate (n-C14:1)  (cytosol)
   Genes: WP_014483263.1 or HMPREF9228_RS00350

100. Lysophospholipase L1 (2-acylglycerophosphoethanolamine, n-C16:0) (LPLIPAL1E160), EC 3.1.1.5
   1-Acyl-sn-glycero-3-phosphoethanolamine (n-C16:0) + H2O => sn-Glycero-3-phosphoethanolamine + H+ + Hexadecanoate (n-C16:0)  (cytosol)
   Genes: WP_014483263.1 or HMPREF9228_RS00350

101. Lysophospholipase L1 (2-acylglycerophosphoethanolamine, n-C16:1) (LPLIPAL1E161), EC 3.1.1.5
   1-Acyl-sn-glycero-3-phosphoethanolamine (n-C16:1) + H2O => sn-Glycero-3-phosphoethanolamine + H+ + Hexadecenoate (n-C16:1)  (cytosol)
   Genes: WP_014483263.1 or HMPREF9228_RS00350

102. Lysophospholipase L1 (2-acylglycerophosphoethanolamine, n-C18:0) (LPLIPAL1E180), EC 3.1.1.5
   1-Acyl-sn-glycero-3-phosphoethanolamine (n-C18:0) + H2O => sn-Glycero-3-phosphoethanolamine + H+ + octadecanoate (n-C18:0)  (cytosol)
   Genes: WP_014483263.1 or HMPREF9228_RS00350

103. Lysophospholipase L1 (2-acylglycerophosphoethanolamine, n-C18:1) (LPLIPAL1E181), EC 3.1.1.5
   1-Acyl-sn-glycero-3-phosphoethanolamine (n-C18:1) + H2O => sn-Glycero-3-phosphoethanolamine + H+ + octadecenoate (n-C18:1)  (cytosol)
   Genes: WP_014483263.1 or HMPREF9228_RS00350

104. Lysophospholipase L1 (2-acylglycerophosphoglycerol, n-C12:0) (LPLIPAL1G120), EC 3.1.1.5
   1-Acyl-sn-glycero-3-phosphoglycerol (n-C12:0) + H2O => laurate + Glycerophosphoglycerol + H+  (cytosol)
   Genes: WP_014483263.1 or HMPREF9228_RS00350

105. Glycerophosphodiester phosphodiesterase (Glycerophosphoglycerol) (GPDDA4), EC 3.1.4.46
   Glycerophosphoglycerol + H2O => Glycerol 3-phosphate + Glycerol + H+  (cytosol)
   Genes: WP_003831597.1 or HMPREF9228_RS08970

106. Lysophospholipase L1 (2-acylglycerophosphoglycerol, n-C14:0) (LPLIPAL1G140), EC 3.1.1.5
   1-Acyl-sn-glycero-3-phosphoglycerol (n-C14:0) + H2O => Glycerophosphoglycerol + H+ + tetradecanoate (n-C14:0)  (cytosol)
   Genes: WP_014483263.1 or HMPREF9228_RS00350

107. Lysophospholipase L1 (2-acylglycerophosphoglycerol, n-C14:1) (LPLIPAL1G141), EC 3.1.1.5
   1-Acyl-sn-glycero-3-phosphoglycerol (n-C14:1) + H2O => Glycerophosphoglycerol + H+ + tetradecenoate (n-C14:1)  (cytosol)
   Genes: WP_014483263.1 or HMPREF9228_RS00350

108. Lysophospholipase L1 (2-acylglycerophosphoglycerol, n-C16:0) (LPLIPAL1G160), EC 3.1.1.5
   1-Acyl-sn-glycero-3-phosphoglycerol (n-C16:0) + H2O => Glycerophosphoglycerol + H+ + Hexadecanoate (n-C16:0)  (cytosol)
   Genes: WP_014483263.1 or HMPREF9228_RS00350

109. Lysophospholipase L1 (2-acylglycerophosphoglycerol, n-C16:1) (LPLIPAL1G161), EC 3.1.1.5
   1-Acyl-sn-glycero-3-phosphoglycerol (n-C16:1) + H2O => Glycerophosphoglycerol + H+ + Hexadecenoate (n-C16:1)  (cytosol)
   Genes: WP_014483263.1 or HMPREF9228_RS00350

110. Lysophospholipase L1 (2-acylglycerophosphoglycerol, n-C18:0) (LPLIPAL1G180), EC 3.1.1.5
   1-Acyl-sn-glycero-3-phosphoglycerol (n-C18:0) + H2O => Glycerophosphoglycerol + H+ + octadecanoate (n-C18:0)  (cytosol)
   Genes: WP_014483263.1 or HMPREF9228_RS00350

111. Lysophospholipase L1 (2-acylglycerophosphoglycerol, n-C18:1) (LPLIPAL1G181), EC 3.1.1.5
   1-Acyl-sn-glycero-3-phosphoglycerol (n-C18:1) + H2O => Glycerophosphoglycerol + H+ + octadecenoate (n-C18:1)  (cytosol)
   Genes: WP_014483263.1 or HMPREF9228_RS00350

112. Lysophospholipase L2 (2-acylglycerophosphotidate, n-C12:0) (LPLIPAL2A120), EC 3.1.1.5
   2-dodecanoyl-sn-glycerol 3-phosphate + H2O => laurate + Glycerol 3-phosphate + 2 H+  (cytosol)
   Genes: WP_014483263.1 or HMPREF9228_RS00350

113. Lysophospholipase L2 (2-acylglycerophosphotidate, n-C14:0) (LPLIPAL2A140), EC 3.1.1.5
   2-tetradecanoyl-sn-glycerol 3-phosphate + H2O => Glycerol 3-phosphate + 2 H+ + tetradecanoate (n-C14:0)  (cytosol)
   Genes: WP_014483263.1 or HMPREF9228_RS00350

114. Lysophospholipase L2 (2-acylglycerophosphotidate, n-C14:1) (LPLIPAL2A141), EC 3.1.1.5
   2-tetradec-7-enoyl-sn-glycerol 3-phosphate + H2O => Glycerol 3-phosphate + 2 H+ + tetradecenoate (n-C14:1)  (cytosol)
   Genes: WP_014483263.1 or HMPREF9228_RS00350

115. Lysophospholipase L2 (2-acylglycerophosphotidate, n-C16:0) (LPLIPAL2A160), EC 3.1.1.5
   2-hexadecanoyl-sn-glycerol 3-phosphate + H2O => Glycerol 3-phosphate + 2 H+ + Hexadecanoate (n-C16:0)  (cytosol)
   Genes: WP_014483263.1 or HMPREF9228_RS00350

116. Lysophospholipase L2 (2-acylglycerophosphotidate, n-C16:1) (LPLIPAL2A161), EC 3.1.1.5
   2-hexadec-9-enoyl-sn-glycerol 3-phosphate + H2O => Glycerol 3-phosphate + 2 H+ + Hexadecenoate (n-C16:1)  (cytosol)
   Genes: WP_014483263.1 or HMPREF9228_RS00350

117. Lysophospholipase L2 (2-acylglycerophosphotidate, n-C18:0) (LPLIPAL2A180), EC 3.1.1.5
   2-octadecanoyl-sn-glycerol 3-phosphate + H2O => Glycerol 3-phosphate + 2 H+ + octadecanoate (n-C18:0)  (cytosol)
   Genes: WP_014483263.1 or HMPREF9228_RS00350

118. Lysophospholipase L2 (2-acylglycerophosphotidate, n-C18:1) (LPLIPAL2A181), EC 3.1.1.5
   2-octadec-11-enoyl-sn-glycerol 3-phosphate + H2O => Glycerol 3-phosphate + 2 H+ + octadecenoate (n-C18:1)  (cytosol)
   Genes: WP_014483263.1 or HMPREF9228_RS00350

119. Lysophospholipase L2 (2-acylglycerophosphoethanolamine, n-C12:0) (LPLIPAL2E120), EC 3.1.1.5
   2-Acyl-sn-glycero-3-phosphoethanolamine (n-C12:0) + H2O => laurate + sn-Glycero-3-phosphoethanolamine + H+  (cytosol)
   Genes: WP_014483263.1 or HMPREF9228_RS00350

120. Lysophospholipase L2 (2-acylglycerophosphoethanolamine, n-C14:0) (LPLIPAL2E140), EC 3.1.1.5
   2-Acyl-sn-glycero-3-phosphoethanolamine (n-C14:0) + H2O => sn-Glycero-3-phosphoethanolamine + H+ + tetradecanoate (n-C14:0)  (cytosol)
   Genes: WP_014483263.1 or HMPREF9228_RS00350

121. Lysophospholipase L2 (2-acylglycerophosphoethanolamine, n-C14:1) (LPLIPAL2E141), EC 3.1.1.5
   2-Acyl-sn-glycero-3-phosphoethanolamine (n-C14:1) + H2O => sn-Glycero-3-phosphoethanolamine + H+ + tetradecenoate (n-C14:1)  (cytosol)
   Genes: WP_014483263.1 or HMPREF9228_RS00350

122. Lysophospholipase L2 (2-acylglycerophosphoethanolamine, n-C16:0) (LPLIPAL2E160), EC 3.1.1.5
   2-Acyl-sn-glycero-3-phosphoethanolamine (n-C16:0) + H2O => sn-Glycero-3-phosphoethanolamine + H+ + Hexadecanoate (n-C16:0)  (cytosol)
   Genes: WP_014483263.1 or HMPREF9228_RS00350

123. Lysophospholipase L2 (2-acylglycerophosphoethanolamine, n-C16:1) (LPLIPAL2E161), EC 3.1.1.5
   2-Acyl-sn-glycero-3-phosphoethanolamine (n-C16:1) + H2O => sn-Glycero-3-phosphoethanolamine + H+ + Hexadecenoate (n-C16:1)  (cytosol)
   Genes: WP_014483263.1 or HMPREF9228_RS00350

124. Lysophospholipase L2 (2-acylglycerophosphoethanolamine, n-C18:0) (LPLIPAL2E180), EC 3.1.1.5
   2-Acyl-sn-glycero-3-phosphoethanolamine (n-C18:0) + H2O => sn-Glycero-3-phosphoethanolamine + H+ + octadecanoate (n-C18:0)  (cytosol)
   Genes: WP_014483263.1 or HMPREF9228_RS00350

125. Lysophospholipase L2 (2-acylglycerophosphoethanolamine, n-C18:1) (LPLIPAL2E181), EC 3.1.1.5
   2-Acyl-sn-glycero-3-phosphoethanolamine (n-C18:1) + H2O => sn-Glycero-3-phosphoethanolamine + H+ + octadecenoate (n-C18:1)  (cytosol)
   Genes: WP_014483263.1 or HMPREF9228_RS00350

126. Lysophospholipase L2 (2-acylglycerophosphoglycerol, n-C12:0) (LPLIPAL2G120), EC 3.1.1.5
   2-Acyl-sn-glycero-3-phosphoglycerol (n-C12:0) + H2O => laurate + Glycerophosphoglycerol + H+  (cytosol)
   Genes: WP_014483263.1 or HMPREF9228_RS00350

127. Lysophospholipase L2 (2-acylglycerophosphoglycerol, n-C14:0) (LPLIPAL2G140), EC 3.1.1.5
   2-Acyl-sn-glycero-3-phosphoglycerol (n-C14:0) + H2O => Glycerophosphoglycerol + H+ + tetradecanoate (n-C14:0)  (cytosol)
   Genes: WP_014483263.1 or HMPREF9228_RS00350

128. Lysophospholipase L2 (2-acylglycerophosphoglycerol, n-C14:1) (LPLIPAL2G141), EC 3.1.1.5
   2-Acyl-sn-glycero-3-phosphoglycerol (n-C14:1) + H2O => Glycerophosphoglycerol + H+ + tetradecenoate (n-C14:1)  (cytosol)
   Genes: WP_014483263.1 or HMPREF9228_RS00350

129. Lysophospholipase L2 (2-acylglycerophosphoglycerol, n-C16:0) (LPLIPAL2G160), EC 3.1.1.5
   2-Acyl-sn-glycero-3-phosphoglycerol (n-C16:0) + H2O => Glycerophosphoglycerol + H+ + Hexadecanoate (n-C16:0)  (cytosol)
   Genes: WP_014483263.1 or HMPREF9228_RS00350

130. Lysophospholipase L2 (2-acylglycerophosphoglycerol, n-C16:1) (LPLIPAL2G161), EC 3.1.1.5
   2-Acyl-sn-glycero-3-phosphoglycerol (n-C16:1) + H2O => Glycerophosphoglycerol + H+ + Hexadecenoate (n-C16:1)  (cytosol)
   Genes: WP_014483263.1 or HMPREF9228_RS00350

131. Lysophospholipase L2 (2-acylglycerophosphoglycerol, n-C18:0) (LPLIPAL2G180), EC 3.1.1.5
   2-Acyl-sn-glycero-3-phosphoglycerol (n-C18:0) + H2O => Glycerophosphoglycerol + H+ + octadecanoate (n-C18:0)  (cytosol)
   Genes: WP_014483263.1 or HMPREF9228_RS00350

132. Lysophospholipase L2 (2-acylglycerophosphoglycerol, n-C18:1) (LPLIPAL2G181), EC 3.1.1.5
   2-Acyl-sn-glycero-3-phosphoglycerol (n-C18:1) + H2O => Glycerophosphoglycerol + H+ + octadecenoate (n-C18:1)  (cytosol)
   Genes: WP_014483263.1 or HMPREF9228_RS00350

133. CTP:N-methylethanolamine-phosphate cytidylyltransferase (MEAPCT)
   N-methylethanolaminium phosphate(1-) + CTP + H+ <=> CDP-N-methylethanolamine + Diphosphate  (cytosol)
   Genes: WP_014484297.1 or HMPREF9228_RS08565

134. Serine-phosphoethanolamine ethanolaminephosphohydrolase (SERPEAPH)
   H2O + Serine phosphoethanolamine <=> O-phosphonatoethanaminium(1-) + H+ + L-serine  (cytosol)
   Genes: HMPREF9228_RS00200

135. Phosphoethanolamine Cytidyltransferase (PETHCT), EC 2.7.7.14
   CTP + O-phosphonatoethanaminium(1-) + H+ => CDP-ethanolamine(1-) + Diphosphate  (cytosol)
   Genes: HMPREF9228_RS05525

136. Alkyl Acylglycerol Phosphoethanolamine Transferase (AGLPET)
   1-alkyl 2-acylglycerol + CDP-ethanolamine(1-) + H+ => 1-alkyl 2-acylglycerol 3-phosphoethanolamine + CMP + H2O  (cytosol)
   Genes: WP_014483592.1 or HMPREF9228_RS02945